A KEGG organism pathway
Organism: Cellulomonas dongxiuzhuiae (Prokaryotes > Bacteria > Actinomycetota > Cellulomonas)
The steps and any description are KEGG's general ones. This genome's genes are matched to them by orthology.
Only part of this genome's gene assignments is listed here.

Reactions
  Cyclohexane-1-carboxylate => trans-4-Hydroxycyclohexanecarboxylate. Cyclohexane-1-carboxylate + 2 Reduced ferredoxin + Oxygen + 2 H+ <=> trans-4-Hydroxycyclohexanecarboxylate + 2 Oxidized ferredoxin + H2O (R13327, EC 1.14.15.40). Catalysed by 3-phenylpropionate/trans-cinnamate dioxygenase ferredoxin reductase component: KKR89_12585.
  Catechol => 2-Hydroxymuconate semialdehyde. Catechol + Oxygen <=> 2-Hydroxymuconate semialdehyde (R00816, EC 1.13.11.2). Catalysed by catechol 2,3-dioxygenase: KKR89_16115.
  3-Oxoadipyl-CoA => Succinyl-CoA + Acetyl-CoA. Succinyl-CoA + Acetyl-CoA <=> CoA + 3-Oxoadipyl-CoA (R00829, EC 2.3.1.16). Catalysed by acetyl-CoA acyltransferase: KKR89_08435.
  3-Oxopimeloyl-CoA => Glutaryl-CoA. 3-Oxopimeloyl-CoA + CoA <=> Glutaryl-CoA + Acetyl-CoA (R05586, EC 2.3.1.16). Catalysed by acetyl-CoA acyltransferase: KKR89_08435.
  Acetoacetyl-CoA => Acetyl-CoA. 2 Acetyl-CoA <=> CoA + Acetoacetyl-CoA (R00238, EC 2.3.1.16, 2.3.1.9). Catalysed by acetyl-CoA C-acetyltransferase: KKR89_14640; acetyl-CoA acyltransferase: KKR89_08435.
  3-Sulfocatechol => 2-Hydroxymuconate. 3-Sulfocatechol + Oxygen + H2O <=> 2-Hydroxymuconate + Sulfite (R07795, EC 1.13.11.2). Catalysed by catechol 2,3-dioxygenase: KKR89_16115.

This pathway is Benzoate degradation - Cellulomonas dongxiuzhuiae.
KEGG pathway cdon00362
Class: Metabolism > Xenobiotics biodegradation and metabolism
